Pathway: Pinene, camphor and geraniol degradation - Enterobacter huaxiensis
KEGG pathway ehu00907
Organism: Enterobacter huaxiensis (Prokaryotes > Bacteria > Enterobacteria > Enterobacter)
Genes are placed on KEGG's reference pathway by orthology. The organism may not use every step.
Class: Metabolism > Metabolism of terpenoids and polyketides

[Reactions]
  Geraniol => Geranial. Geraniol + NADP+ <=> Geranial + NADPH + H+ (R03581, EC 1.1.1.183). Catalysed by alcohol/geraniol dehydrogenase (NADP+): D5067_0002555.
  7-Methyl-3-oxo-6-octenoyl-CoA => 5-Methylhex-4-enoyl-CoA. 7-Methyl-3-oxo-6-octenoyl-CoA + CoA <=> 5-Methylhex-4-enoyl-CoA + Acetyl-CoA (R08091, EC 2.3.1.16). Catalysed by acetyl-CoA acyltransferase: fadA (D5067_0001060), fadI (D5067_0007020).
  (2E)-5-Methylhexa-2,4-dienoyl-CoA => 3-Hydroxy-5-methylhex-4-enoyl-CoA. (2E)-5-Methylhexa-2,4-dienoyl-CoA + H2O <=> 3-Hydroxy-5-methylhex-4-enoyl-CoA (R08093, EC 4.2.1.17). Catalysed by enoyl-CoA hydratase: D5067_0012405; 3-hydroxyacyl-CoA dehydrogenase / enoyl-CoA hydratase / 3-hydroxybutyryl-CoA epimerase: fadJ (D5067_0007025); 3-hydroxyacyl-CoA dehydrogenase / enoyl-CoA hydratase / 3-hydroxybutyryl-CoA epimerase / enoyl-CoA isomerase: fadB (D5067_0001065).
  3-Hydroxy-5-methylhex-4-enoyl-CoA => 5-Methyl-3-oxo-4-hexenoyl-CoA. 3-Hydroxy-5-methylhex-4-enoyl-CoA + NAD+ <=> 5-Methyl-3-oxo-4-hexenoyl-CoA + NADH + H+ (R08094, EC 1.1.1.35). Catalysed by 3-hydroxyacyl-CoA dehydrogenase / enoyl-CoA hydratase / 3-hydroxybutyryl-CoA epimerase: fadJ; 3-hydroxyacyl-CoA dehydrogenase / enoyl-CoA hydratase / 3-hydroxybutyryl-CoA epimerase / enoyl-CoA isomerase: fadB.
  5-Methyl-3-oxo-4-hexenoyl-CoA => 3-Methylcrotonyl-CoA. 5-Methyl-3-oxo-4-hexenoyl-CoA + CoA <=> 3-Methylcrotonyl-CoA + Acetyl-CoA (R08095, EC 2.3.1.16). Catalysed by acetyl-CoA acyltransferase: fadA, fadI.
  cis-2-Methyl-5-isopropylhexa-2,5-dienoyl-CoA => 3-Hydroxy-2,6-dimethyl-5-methylene-heptanoyl-CoA. cis-2-Methyl-5-isopropylhexa-2,5-dienoyl-CoA + H2O <=> 3-Hydroxy-2,6-dimethyl-5-methylene-heptanoyl-CoA (R06411, EC 4.2.1.17). Catalysed by enoyl-CoA hydratase: D5067_0012405; 3-hydroxyacyl-CoA dehydrogenase / enoyl-CoA hydratase / 3-hydroxybutyryl-CoA epimerase: fadJ; 3-hydroxyacyl-CoA dehydrogenase / enoyl-CoA hydratase / 3-hydroxybutyryl-CoA epimerase / enoyl-CoA isomerase: fadB.
  trans-2-Methyl-5-isopropylhexa-2,5-dienoyl-CoA => 3-Hydroxy-2,6-dimethyl-5-methylene-heptanoyl-CoA. trans-2-Methyl-5-isopropylhexa-2,5-dienoyl-CoA + H2O <=> 3-Hydroxy-2,6-dimethyl-5-methylene-heptanoyl-CoA (R06412, EC 4.2.1.17). Catalysed by enoyl-CoA hydratase: D5067_0012405; 3-hydroxyacyl-CoA dehydrogenase / enoyl-CoA hydratase / 3-hydroxybutyryl-CoA epimerase: fadJ; 3-hydroxyacyl-CoA dehydrogenase / enoyl-CoA hydratase / 3-hydroxybutyryl-CoA epimerase / enoyl-CoA isomerase: fadB.
  Nerol => cis-Citral. Nerol + NADP+ <=> cis-Citral + NADPH + H+ (R08083, EC 1.1.1.183). Catalysed by alcohol/geraniol dehydrogenase (NADP+): D5067_0002555.
